Organism: Leptospira ryugenii. Proteins placed by automatic annotation (unreviewed entries).

Sub-pathway: L-threonine from L-aspartate
Step 1 of 5: aspartate kinase (EC 2.7.2.4). Genes: lysC (LPTSP4_26950, A0A2P2E2N6)
  L-aspartate + ATP = 4-phospho-L-aspartate + ADP [RHEA:23776]
Step 3 of 5: homoserine dehydrogenase (EC 1.1.1.3). Genes: thrA (LPTSP4_28130, A0A2P2E336)
  L-homoserine + NADP(+) = L-aspartate 4-semialdehyde + NADPH + H(+) [RHEA:15761]
Step 4 of 5: homoserine kinase (EC 2.7.1.39). Genes: thrB (LPTSP4_00860, A0A2P2DVF5)
  L-homoserine + ATP = O-phospho-L-homoserine + ADP + H(+) [RHEA:13985]

Not placed at a step:
Other members. Genes: asd (LPTSP4_34740, A0A2P2E4Z7)

Pathway: L-threonine biosynthesis (amino-acid biosynthesis) in Leptospira ryugenii.
